AGORA2 Atopobium parvulum DSM 20469: Fatty acid synthesis
Organism: Atopobium parvulum DSM 20469
77 reactions and 3 genes.

reaction | equation | compartment | EC | gene rule | PMID
3OAR100: 3-oxoacyl-[acyl-carrier-protein] reductase (n-C10:0) | 3-Oxodecanoyl-[acyl-carrier protein] + H+ + NADPH <-> (R)-3-Hydroxydecanoyl-[acyl-carrier protein] + NADP+ | cytosol | 1.1.1.100 | g.1956.peg.900 or g.1956.peg.239 | -
3OAR10M11: 10-methyl-3-oxo-undecanoyl-ACPNADP+ oxidoreductase | 10-methyl-3-oxo-undecanoyl-ACP + H+ + NADPH <-> 10-methyl-3-hydroxy-undecanoyl-ACP + NADP+ | cytosol | 1.1.1.100 | g.1956.peg.900 or g.1956.peg.239 | -
3OAR120: 3-oxoacyl-[acyl-carrier-protein] reductase (n-C12:0) | 3-Oxododecanoyl-[acyl-carrier protein] + H+ + NADPH <-> (R)-3-Hydroxydodecanoyl-[acyl-carrier protein] + NADP+ | cytosol | 1.1.1.100 | g.1956.peg.900 or g.1956.peg.239 | -
3OAR12M13: 12-methyl-3-oxo-tridecanoyl-ACPNADP+ oxidoreductase | 12-methyl-3-oxo-tridecanoyl-ACP + H+ + NADPH <-> 12-methyl-3-hydroxy-tridecanoyl-ACP + NADP+ | cytosol | 1.1.1.100 | g.1956.peg.900 or g.1956.peg.239 | -
3OAR140: 3-oxoacyl-[acyl-carrier-protein] reductase (n-C14:0) | 3-Oxotetradecanoyl-[acyl-carrier protein] + H+ + NADPH <-> (R)-3-Hydroxytetradecanoyl-[acyl-carrier protein] + NADP+ | cytosol | 1.1.1.100 | g.1956.peg.239 or g.1956.peg.900 | -
3OAR14M15: 14-methyl-3-oxo-pentadecanoyl-ACPNADP+ oxidoreductase | 14-methyl-3-oxo-pentadecanoyl-ACP + H+ + NADPH <-> 14-methyl-3-hydroxy-pentadecanoyl-ACP + NADP+ | cytosol | 1.1.1.100 | g.1956.peg.239 or g.1956.peg.900 | -
3OAR160: 3-oxoacyl-[acyl-carrier-protein] reductase (n-C16:0) | 3-Oxohexadecanoyl-[acyl-carrier protein] + H+ + NADPH <-> R-3-hydroxypalmitoyl-[acyl-carrier protein] + NADP+ | cytosol | 1.1.1.100 | g.1956.peg.239 or g.1956.peg.900 | -
3OAR180: 3-oxoacyl-[acyl-carrier-protein] reductase (n-C18:0) | 3-Oxooctadecanoyl-[acyl-carrier protein] + H+ + NADPH <-> (R)-3-Hydroxyoctadecanoyl-[acyl-carrier protein] + NADP+ | cytosol | 1.1.1.100 | g.1956.peg.900 or g.1956.peg.239 | -
3OAR40: 3-oxoacyl-[acyl-carrier-protein] reductase (n-C4:0) | Acetoacetyl-ACP + H+ + NADPH <-> (3R)-3-Hydroxyacyl-[acyl-carrier protein] + NADP+ | cytosol | 1.1.1.100 | g.1956.peg.239 or g.1956.peg.900 | -
3OAR4M5: 4-methyl-3-oxo-pentanoyl-ACPNADP+ oxidoreductase | 4-methyl-3-oxo-pentanoyl-ACP + H+ + NADPH <-> 4-methyl-3-hydroxy-pentanoyl-ACP + NADP+ | cytosol | 1.1.1.100 | g.1956.peg.239 or g.1956.peg.900 | -
3OAR60: 3-oxoacyl-[acyl-carrier-protein] reductase (n-C6:0) | 3-Oxohexanoyl-[acyl-carrier protein] + H+ + NADPH <-> (R)-3-Hydroxyhexanoyl-[acyl-carrier protein] + NADP+ | cytosol | 1.1.1.100 | g.1956.peg.239 or g.1956.peg.900 | -
3OAR6M7: 6-methyl-3-oxo-heptanoyl-ACPNADP+ oxidoreductase | 6-methyl-3-oxo-heptanoyl-ACP + H+ + NADPH <-> 6-methyl-3-hydroxy-heptanoyl-ACP + NADP+ | cytosol | 1.1.1.100 | g.1956.peg.239 or g.1956.peg.900 | -
3OAR80: 3-oxoacyl-[acyl-carrier-protein] reductase (n-C8:0) | 3-Oxooctanoyl-[acyl-carrier protein] + H+ + NADPH <-> (R)-3-Hydroxyoctanoyl-[acyl-carrier protein] + NADP+ | cytosol | 1.1.1.100 | g.1956.peg.900 or g.1956.peg.239 | -
3OAR8M9: 8-methyl-3-oxo-nonanoyl-ACPNADP+ oxidoreductase | 8-methyl-3-oxo-nonanoyl-ACP + H+ + NADPH <-> 8-methyl-3-hydroxy-nonanoyl-ACP + NADP+ | cytosol | 1.1.1.100 | g.1956.peg.900 or g.1956.peg.239 | -
3OAS121: 3-oxoacyl-[acyl-carrier-protein] synthase (n-C12:1) | cis-dec-3-enoyl-[acyl-carrier protein] (n-C10:1) + H+ + Malonyl-[acyl-carrier protein] -> 3-oxo-cis-dodec-5-enoyl-[acyl-carrier protein] + acyl carrier protein + CO2 | cytosol | 2.3.1.41 | - | -
AACPS6: acyl-[acyl-carrier-protein] synthetase  (n-C18:0) | acyl carrier protein + ATP + octadecanoate (n-C18:0) -> AMP + Octadecanoyl-ACP (n-C18:0ACP) + Diphosphate | cytosol | 6.2.1.20 | - | -
3OAS161: 3-oxoacyl-[acyl-carrier-protein] synthase (n-C16:1) | H+ + Malonyl-[acyl-carrier protein] + cis-tetradec-7-enoyl-[acyl-carrier protein] (n-C14:1) -> 3-oxo-cis-palm-9-eoyl-[acyl-carrier protein] + acyl carrier protein + CO2 | cytosol | 2.3.1.41 | - | -
3OAS181: 3-oxoacyl-[acyl-carrier-protein] synthase (n-C18:1) | H+ + cis-hexadec-9-enoyl-[acyl-carrier protein] (n-C16:1) + Malonyl-[acyl-carrier protein] -> 3-oxo-cis-vacc-11-enoyl-[acyl-carrier protein] + acyl carrier protein + CO2 | cytosol | 2.3.1.41 | - | -
3OAS3M4: 3-methylbutanoyl-ACPmalonyl-[acyl-carrier-protein] C-acyltransferase (decarboxylating) | 3-methylbutanoyl-ACP,isovaleryl-ACP + H+ + Malonyl-[acyl-carrier protein] -> 5-methyl-3-oxo-hexanoyl-ACP + acyl carrier protein + CO2 | cytosol | 2.3.1.41 | - | -
3OAR5M6: 5-methyl-3-oxo-hexanoyl-ACPNADP+ oxidoreductase | 5-methyl-3-oxo-hexanoyl-ACP + H+ + NADPH <-> 5-methyl-3-hydroxy-hexanoyl-ACP + NADP+ | cytosol | 1.1.1.100 | g.1956.peg.900 or g.1956.peg.239 | -
3HAD5M6: 5-methyl-3-hydroxy-hexanoyl-ACP hydro-lyase | 5-methyl-3-hydroxy-hexanoyl-ACP -> 5-methyl-trans-hex-2-enoyl-ACP + H2O | cytosol | 4.2.1.59 | - | -
EAR5M6x: 5-methyl-trans-hex-2-enoyl-ACPNAD+ oxidoreductase (A-specific) | 5-methyl-trans-hex-2-enoyl-ACP + H+ + NADH -> 5-methyl-hexanoyl-ACP + NAD+ | cytosol | 1.3.1.9 | - | -
3OAS5M6: 5-methyl-hexanoyl-ACPmalonyl-[acyl-carrier-protein] C-acyltransferase (decarboxylating) | 5-methyl-hexanoyl-ACP + H+ + Malonyl-[acyl-carrier protein] -> 7-methyl-3-oxo-octanoyl-ACP + acyl carrier protein + CO2 | cytosol | 2.3.1.41 | - | -
3OAR7M8: 7-methyl-3-oxo-octanoyl-ACPNADP+ oxidoreductase | 7-methyl-3-oxo-octanoyl-ACP + H+ + NADPH <-> 7-methyl-3-hydroxy-octanoyl-ACP + NADP+ | cytosol | 1.1.1.100 | g.1956.peg.239 or g.1956.peg.900 | -
3HAD7M8: 7-methyl-3-hydroxy-octanoyl-ACP hydro-lyase | 7-methyl-3-hydroxy-octanoyl-ACP -> 7-methyl-trans-oct-2-enoyl-ACP + H2O | cytosol | 4.2.1.59 | - | -
EAR7M8x: 7-methyl-trans-oct-2-enoyl-ACPNAD+ oxidoreductase (A-specific) | 7-methyl-trans-oct-2-enoyl-ACP + H+ + NADH -> 7-methyl-octanoyl-ACP + NAD+ | cytosol | 1.3.1.9 | - | -
3OAS7M8: 7-methyl-octanoyl-ACPmalonyl-[acyl-carrier-protein] C-acyltransferase (decarboxylating) | 7-methyl-octanoyl-ACP + H+ + Malonyl-[acyl-carrier protein] -> 9-methyl-3-oxo-decanoyl-ACP + acyl carrier protein + CO2 | cytosol | 2.3.1.41 | - | -
3OAR9M10: 9-methyl-3-oxo-decanoyl-ACPNADP+ oxidoreductase | 9-methyl-3-oxo-decanoyl-ACP + H+ + NADPH <-> 9-methyl-3-hydroxy-decanoyl-ACP + NADP+ | cytosol | 1.1.1.100 | g.1956.peg.900 or g.1956.peg.239 | -
3HAD9M10: 9-methyl-3-hydroxy-decanoyl-ACP hydro-lyase | 9-methyl-3-hydroxy-decanoyl-ACP -> 9-methyl-trans-dec-2-enoyl-ACP + H2O | cytosol | 4.2.1.59 | - | -
EAR9M10x: 9-methyl-trans-dec-2-enoyl-ACPNAD+ oxidoreductase (A-specific) | 9-methyl-trans-dec-2-enoyl-ACP + H+ + NADH -> 9-methyl-decanoyl-ACP + NAD+ | cytosol | 1.3.1.9 | - | -
3OAS9M10: 9-methyl-decanoyl-ACPmalonyl-[acyl-carrier-protein] C-acyltransferase (decarboxylating) | 9-methyl-decanoyl-ACP + H+ + Malonyl-[acyl-carrier protein] -> 11-methyl-3-oxo-dodecanoyl-ACP + acyl carrier protein + CO2 | cytosol | 2.3.1.41 | - | -
3OAR11M12: 11-methyl-3-oxo-dodecanoyl-ACPNADP+ oxidoreductase | 11-methyl-3-oxo-dodecanoyl-ACP + H+ + NADPH <-> 11-methyl-3-hydroxy-dodecanoyl-ACP + NADP+ | cytosol | 1.1.1.100 | g.1956.peg.900 or g.1956.peg.239 | -
3HAD11M12: 11-methyl-3-hydroxy-dodecanoyl-ACP hydro-lyase | 11-methyl-3-hydroxy-dodecanoyl-ACP -> 11-methyl-trans-dodec-2-enoyl-ACP + H2O | cytosol | 4.2.1.59 | - | -
EAR11M12x: 11-methyl-trans-dodec-2-enoyl-ACPNAD+ oxidoreductase (A-specific) | 11-methyl-trans-dodec-2-enoyl-ACP + H+ + NADH -> 11-methyl-dodecanoyl-ACP + NAD+ | cytosol | 1.3.1.9 | - | -
3OAS11M12: 11-methyl-dodecanoyl-ACPmalonyl-[acyl-carrier-protein] C-acyltransferase (decarboxylating) | 11-methyl-dodecanoyl-ACP + H+ + Malonyl-[acyl-carrier protein] -> 13-methyl-3-oxo-tetra-decanoyl-ACP + acyl carrier protein + CO2 | cytosol | 2.3.1.41 | - | -
3OAR13M14: 13-methyl-3-oxo-tetra-decanoyl-ACPNADP+ oxidoreductase | 13-methyl-3-oxo-tetra-decanoyl-ACP + H+ + NADPH <-> 13-methyl-3-hydroxy-tetra-decanoyl-ACP + NADP+ | cytosol | 1.1.1.100 | g.1956.peg.239 or g.1956.peg.900 | -
3HAD13M14: 13-methyl-3-hydroxy-tetra-decanoyl-ACP hydro-lyase | 13-methyl-3-hydroxy-tetra-decanoyl-ACP -> 13-methyl-trans-tetra-dec-2-enoyl-ACP + H2O | cytosol | 4.2.1.59 | - | -
EAR13M14x: 13-methyl-trans-tetra-dec-2-enoyl-ACPNAD+ oxidoreductase (A-specific) | 13-methyl-trans-tetra-dec-2-enoyl-ACP + H+ + NADH -> 13-methyl-tetra-decanoyl-ACP + NAD+ | cytosol | 1.3.1.9 | - | -
3OAS13M14: 13-methyl-tetra-decanoyl-ACPmalonyl-[acyl-carrier-protein] C-acyltransferase (decarboxylating) | 13-methyl-tetra-decanoyl-ACP + H+ + Malonyl-[acyl-carrier protein] -> 15-methyl-3-oxo-hexa-decanoyl-ACP + acyl carrier protein + CO2 | cytosol | 2.3.1.41 | - | -
3OAR15M16: 15-methyl-3-oxo-hexa-decanoyl-ACPNADP+ oxidoreductase | 15-methyl-3-oxo-hexa-decanoyl-ACP + H+ + NADPH <-> 15-methyl-3-hydroxy-hexa-decanoyl-ACP + NADP+ | cytosol | 1.1.1.100 | g.1956.peg.239 or g.1956.peg.900 | -
3HAD15M16: 15-methyl-3-hydroxy-hexa-decanoyl-ACP hydro-lyase | 15-methyl-3-hydroxy-hexa-decanoyl-ACP -> 15-methyl-trans-hexa-dec-2-enoyl-ACP + H2O | cytosol | 4.2.1.59 | - | -
EAR15M16x: 15-methyl-trans-hexa-dec-2-enoyl-ACPNAD+ oxidoreductase (A-specific) | 15-methyl-trans-hexa-dec-2-enoyl-ACP + H+ + NADH -> 15-methyl-hexa-decanoyl-ACP + NAD+ | cytosol | 1.3.1.9 | - | -
3OAS4M3O6: 4-methyl-3-oxo-hexanoyl-ACPmalonyl-[acyl-carrier-protein] C-acyltransferase (decarboxylating) | 2-methylbutanoyl-ACP,2-methylbutyryl-ACP + H+ + Malonyl-[acyl-carrier protein] -> 4-methyl-3-oxo-hexanoyl-ACP + acyl carrier protein + CO2 | cytosol | 2.3.1.41 | - | -
3OAR4M6: 4-methyl-3-oxo-hexanoyl-ACPNADP+ oxidoreductase | 4-methyl-3-oxo-hexanoyl-ACP + H+ + NADPH <-> 4-methyl-3-hydroxy-hexanoyl-ACP + NADP+ | cytosol | 1.1.1.100 | g.1956.peg.239 or g.1956.peg.900 | -
3HAD4M6: 4-methyl-3-hydroxy-hexanoyl-ACP hydro-lyase | 4-methyl-3-hydroxy-hexanoyl-ACP -> 4-methyl-trans-hex-2-enoyl-ACP + H2O | cytosol | 4.2.1.59 | - | -
EAR4M6x: 4-methyl-trans-hex-2-enoyl-ACPNAD+ oxidoreductase (A-specific) | 4-methyl-trans-hex-2-enoyl-ACP + H+ + NADH -> 4-methyl-hexanoyl-ACP + NAD+ | cytosol | 1.3.1.9 | - | -
3OAS4M6: 4-methyl-hexanoyl-ACPmalonyl-[acyl-carrier-protein] C-acyltransferase (decarboxylating) | 4-methyl-hexanoyl-ACP + H+ + Malonyl-[acyl-carrier protein] -> 6-methyl-3-oxo-octanoyl-ACP + acyl carrier protein + CO2 | cytosol | 2.3.1.41 | - | -
3OAR6M8: 6-methyl-3-oxo-octanoyl-ACPNADP+ oxidoreductase | 6-methyl-3-oxo-octanoyl-ACP + H+ + NADPH <-> 6-methyl-3-hydroxy-octanoyl-ACP + NADP+ | cytosol | 1.1.1.100 | g.1956.peg.239 or g.1956.peg.900 | -
3HAD6M8: 6-methyl-3-hydroxy-octanoyl-ACP hydro-lyase | 6-methyl-3-hydroxy-octanoyl-ACP -> 6-methyl-trans-oct-2-enoyl-ACP + H2O | cytosol | 4.2.1.59 | - | -
EAR6M8x: 6-methyl-trans-oct-2-enoyl-ACPNAD+ oxidoreductase (A-specific) | 6-methyl-trans-oct-2-enoyl-ACP + H+ + NADH -> 6-methyl-octanoyl-ACP + NAD+ | cytosol | 1.3.1.9 | - | -
3OAS6M8: 6-methyl-octanoyl-ACPmalonyl-[acyl-carrier-protein] C-acyltransferase (decarboxylating) | 6-methyl-octanoyl-ACP + H+ + Malonyl-[acyl-carrier protein] -> 8-methyl-3-oxo-decanoyl-ACP + acyl carrier protein + CO2 | cytosol | 2.3.1.41 | - | -
3OAR8M10: 8-methyl-3-oxo-decanoyl-ACPNADP+ oxidoreductase | 8-methyl-3-oxo-decanoyl-ACP + H+ + NADPH <-> 8-methyl-3-hydroxy-decanoyl-ACP + NADP+ | cytosol | 1.1.1.100 | g.1956.peg.239 or g.1956.peg.900 | -
3HAD8M10: 8-methyl-3-hydroxy-decanoyl-ACP hydro-lyase | 8-methyl-3-hydroxy-decanoyl-ACP -> 8-methyl-trans-dec-2-enoyl-ACP + H2O | cytosol | 4.2.1.59 | - | -
EAR8M10x: 8-methyl-trans-dec-2-enoyl-ACPNAD+ oxidoreductase (A-specific) | 8-methyl-trans-dec-2-enoyl-ACP + H+ + NADH -> 8-methyl-decanoyl-ACP + NAD+ | cytosol | 1.3.1.9 | - | -
3OAS8M10: 8-methyl-decanoyl-ACPmalonyl-[acyl-carrier-protein] C-acyltransferase (decarboxylating) | 8-methyl-decanoyl-ACP + H+ + Malonyl-[acyl-carrier protein] -> 10-methyl-3-oxo-dodecanoyl-ACP + acyl carrier protein + CO2 | cytosol | 2.3.1.41 | - | -
3OAR10M12: 10-methyl-3-oxo-dodecanoyl-ACPNADP+ oxidoreductase | 10-methyl-3-oxo-dodecanoyl-ACP + H+ + NADPH <-> 10-methyl-3-hydroxy-dodecanoyl-ACP + NADP+ | cytosol | 1.1.1.100 | g.1956.peg.239 or g.1956.peg.900 | -
3HAD10M12: 10-methyl-3-hydroxy-dodecanoyl-ACP hydro-lyase | 10-methyl-3-hydroxy-dodecanoyl-ACP -> 10-methyl-trans-dodec-2-enoyl-ACP + H2O | cytosol | 4.2.1.59 | - | -
EAR10M12x: 10-methyl-trans-dodec-2-enoyl-ACPNAD+ oxidoreductase (A-specific) | 10-methyl-trans-dodec-2-enoyl-ACP + H+ + NADH -> 10-methyl-dodecanoyl-ACP + NAD+ | cytosol | 1.3.1.9 | - | -
3OAS10M12: 10-methyl-dodecanoyl-ACPmalonyl-[acyl-carrier-protein] C-acyltransferase (decarboxylating) | 10-methyl-dodecanoyl-ACP + H+ + Malonyl-[acyl-carrier protein] -> 12-methyl-3-oxo-tetra-decanoyl-ACP + acyl carrier protein + CO2 | cytosol | 2.3.1.41 | - | -
3OAR12M14: 12-methyl-3-oxo-tetra-decanoyl-ACPNADP+ oxidoreductase | 12-methyl-3-oxo-tetra-decanoyl-ACP + H+ + NADPH <-> 12-methyl-3-hydroxy-tetra-decanoyl-ACP + NADP+ | cytosol | 1.1.1.100 | g.1956.peg.239 or g.1956.peg.900 | -
3HAD12M14: 12-methyl-3-hydroxy-tetra-decanoyl-ACP hydro-lyase | 12-methyl-3-hydroxy-tetra-decanoyl-ACP -> 12-methyl-trans-tetra-dec-2-enoyl-ACP + H2O | cytosol | 4.2.1.59 | - | -
EAR12M14x: 12-methyl-trans-tetra-dec-2-enoyl-ACPNAD+ oxidoreductase (A-specific) | 12-methyl-trans-tetra-dec-2-enoyl-ACP + H+ + NADH -> 12-methyl-tetra-decanoyl-ACP + NAD+ | cytosol | 1.3.1.9 | - | -
3OAS12M14: 12-methyl-tetra-decanoyl-ACPmalonyl-[acyl-carrier-protein] C-acyltransferase (decarboxylating) | 12-methyl-tetra-decanoyl-ACP + H+ + Malonyl-[acyl-carrier protein] -> 14-methyl-3-oxo-hexa-decanoyl-ACP + acyl carrier protein + CO2 | cytosol | 2.3.1.41 | - | -
3OAR14M16: 14-methyl-3-oxo-hexa-decanoyl-ACPNADP+ oxidoreductase | 14-methyl-3-oxo-hexa-decanoyl-ACP + H+ + NADPH <-> 14-methyl-3-hydroxy-hexa-decanoyl-ACP + NADP+ | cytosol | 1.1.1.100 | g.1956.peg.900 or g.1956.peg.239 | -
3HAD14M16: 14-methyl-3-hydroxy-hexa-decanoyl-ACP hydro-lyase | 14-methyl-3-hydroxy-hexa-decanoyl-ACP -> 14-methyl-trans-hexa-dec-2-enoyl-ACP + H2O | cytosol | 4.2.1.59 | - | -
EAR14M16x: 14-methyl-trans-hexa-dec-2-enoyl-ACPNAD+ oxidoreductase (A-specific) | 14-methyl-trans-hexa-dec-2-enoyl-ACP + H+ + NADH -> 14-methyl-hexa-decanoyl-ACP + NAD+ | cytosol | 1.3.1.9 | - | -
EAR121x: enoyl-[acyl-carrier-protein] reductase (NADH) (n-C12:1) | H+ + NADH + trans-3-cis-5-dodecenoyl-[acyl-carrier protein] -> cis-dodec-5-enoyl-[acyl-carrier protein] (n-C12:1) + NAD+ | cytosol | 1.3.1.9 | - | -
3OAS141: 3-oxoacyl-[acyl-carrier-protein] synthase (n-C14:1) | cis-dodec-5-enoyl-[acyl-carrier protein] (n-C12:1) + H+ + Malonyl-[acyl-carrier protein] -> 3-oxo-cis-myristol-7-eoyl-[acyl-carrier protein] + acyl carrier protein + CO2 | cytosol | 2.3.1.41 | - | -
HACD1: 3-hydroxyacyl-CoA dehydrogenase (acetoacetyl-CoA) | Acetoacetyl-CoA + H+ + NADH <-> (S)-3-hydroxybutanoyl-CoA(4-) + NAD+ | cytosol | 1.1.1.35 | (g.1956.peg.724 and unknown gene) or g.1956.peg.724 | -
HACD2: 3-hydroxyacyl-CoA dehydrogenase (3-oxohexanoyl-CoA) | 3-Oxohexanoyl-CoA + H+ + NADH <-> (S)-3-Hydroxyhexanoyl-CoA + NAD+ | cytosol | 1.1.1.35 | (g.1956.peg.724 and unknown gene) or g.1956.peg.724 | -
HACD3: 3-hydroxyacyl-CoA dehydrogenase (3-oxooctanoyl-CoA) | 3-Oxooctanoyl-CoA + H+ + NADH <-> (S)-3-Hydroxyoctanoyl-CoA + NAD+ | cytosol | 1.1.1.35 | (g.1956.peg.724 and unknown gene) or g.1956.peg.724 | -
HACD4: 3-hydroxyacyl-CoA dehydrogenase (3-oxodecanoyl-CoA) | 3-Oxodecanoyl-CoA + H+ + NADH <-> (S)-3-Hydroxydecanoyl-CoA + NAD+ | cytosol | 1.1.1.35 | (unknown gene and g.1956.peg.724) or g.1956.peg.724 | -
HACD5: 3-hydroxyacyl-CoA dehydrogenase (3-oxododecanoyl-CoA) | 3-Oxododecanoyl-CoA + H+ + NADH <-> (S)-3-Hydroxydodecanoyl-CoA + NAD+ | cytosol | 1.1.1.35 | (unknown gene and g.1956.peg.724) or g.1956.peg.724 | -
HACD6: 3-hydroxyacyl-CoA dehydrogenase (3-oxotetradecanoyl-CoA) | 3-Oxotetradecanoyl-CoA + H+ + NADH <-> (S)-3-Hydroxytetradecanoyl-CoA + NAD+ | cytosol | 1.1.1.35 | (g.1956.peg.724 and unknown gene) or g.1956.peg.724 | -
HACD7: 3-hydroxyacyl-CoA dehydrogenase (3-oxohexadecanoyl-CoA) | 3-oxopalmitoyl-CoA(4-) + H+ + NADH <-> (S)-3-Hydroxyhexadecanoyl-CoA + NAD+ | cytosol | 1.1.1.35 | (g.1956.peg.724 and unknown gene) or g.1956.peg.724 | -
HACD9: 3-hydroxyacyl-CoA dehydrogenase (2-Methylacetoacetyl-CoA) | (2S,3S)-3-hydroxy-2-methylbutanoyl-CoA(4-) + NAD+ <-> 2-methylacetoacetyl-CoA(4-) + H+ + NADH | cytosol | 1.1.1.35 | (g.1956.peg.724 and unknown gene) or g.1956.peg.724 | -
HADPCOADH3: 3-hydroxyadipyl-CoA dehydrogenase (NADH) | (3S)-3-Hydroxyadipyl-CoA + NAD+ -> H+ + NADH + 3-Oxoadipyl-CoA | cytosol | 1.1.1.35 | (g.1956.peg.724 and unknown gene) or g.1956.peg.724 | -